TRNA-queuosine biosynthesis in Neomesorhizobium albiziae

Class: tRNA modification. Proteins placed by automatic annotation (unreviewed entries).

Member: preQ1 synthase (EC 1.7.1.13). Genes: queF (SAMN04488498_10998, A0A1I4B0C9)
  7-aminomethyl-7-carbaguanine + 2 NADP(+) = 7-cyano-7-carbaguanine + 2 NADPH + 3 H(+) [RHEA:13409]
Member: tRNA-guanosine(34) preQ1 transglycosylase (EC 2.4.2.29). Genes: tgt (SAMN04488498_111111, A0A1I4BY43)
  7-aminomethyl-7-carbaguanine + guanosine(34) in tRNA = 7-aminomethyl-7-carbaguanosine(34) in tRNA + guanine [RHEA:24104]
Member: S-adenosylmethionine:tRNA ribosyltransferase-isomerase (EC 2.4.99.17). Genes: queA (SAMN04488498_111113, A0A1I4BY15)
  7-aminomethyl-7-carbaguanosine(34) in tRNA + S-adenosyl-L-methionine = epoxyqueuosine(34) in tRNA + adenine + L-methionine + 2 H(+) [RHEA:32155]
Member: epoxyqueuosine reductase (EC 1.17.99.6). Genes: queG (SAMN04488498_102554, A0A1I3WWX4)
  epoxyqueuosine(34) in tRNA + AH2 = queuosine(34) in tRNA + A + H2O [RHEA:32159]
